Fatty acid metabolism in Panthera tigris altaica

Class: Lipid metabolism. Proteins placed by automatic annotation (unreviewed entries).

Member: palmitoyl-CoA hydrolase (EC 3.1.2.2). Genes: ENSPTIG00000010600.1 (A0A8C9M5B9)
  hexadecanoyl-CoA + H2O = hexadecanoate + CoA + H(+) [RHEA:16645]
  tetradecanoyl-CoA + H2O = tetradecanoate + CoA + H(+) [RHEA:40119]
  dodecanoyl-CoA + H2O = dodecanoate + CoA + H(+) [RHEA:30135]
  butanoyl-CoA + H2O = butanoate + CoA + H(+) [RHEA:40111]
Member: unspecific monooxygenase (EC 1.14.14.1). Genes: CYP2E1 (A0A8C9JZP3)
  an organic molecule + reduced [NADPH--hemoprotein reductase] + O2 = an alcohol + oxidized [NADPH--hemoprotein reductase] + H2O + H(+) [RHEA:17149]
  (5Z,8Z,11Z,14Z,17Z)-eicosapentaenoate + reduced [NADPH--hemoprotein reductase] + O2 = 19-hydroxy-(5Z,8Z,11Z,14Z,17Z)-eicosapentaenoate + oxidized [NADPH--hemoprotein reductase] + H2O + H(+) [RHEA:39787]
  (5Z,8Z,11Z)-eicosatrienoate + reduced [NADPH--hemoprotein reductase] + O2 = 19-hydroxy-(5Z,8Z,11Z)-eicosatrienoate + oxidized [NADPH--hemoprotein reductase] + H2O + H(+) [RHEA:50076]
  dodecanoate + reduced [NADPH--hemoprotein reductase] + O2 = 11-hydroxydodecanoate + oxidized [NADPH--hemoprotein reductase] + H2O + H(+) [RHEA:39751]
  (4Z,7Z,10Z,13Z,16Z,19Z)-docosahexaenoate + reduced [NADPH--hemoprotein reductase] + O2 = 21-hydroxy-(4Z,7Z,10Z,13Z,16Z,19Z)-docosahexaenoate + oxidized [NADPH--hemoprotein reductase] + H2O + H(+) [RHEA:50088]
  tetradecanoate + reduced [NADPH--hemoprotein reductase] + O2 = 13-hydroxytetradecanoate + oxidized [NADPH--hemoprotein reductase] + H2O + H(+) [RHEA:50096]
Member: acetyl-CoA hydrolase (EC 3.1.2.1). Genes: ENSPTIG00000016875.1 (A0A8C9K5U6)
  butanoyl-CoA + H2O = butanoate + CoA + H(+) [RHEA:40111]
  hexanoyl-CoA + H2O = hexanoate + CoA + H(+) [RHEA:40115]
  acetyl-CoA + H2O = acetate + CoA + H(+) [RHEA:20289]
Other members. Genes: ENSPTIG00000011419.1 (A0A8C9JVU5)
